Organism: Silvanigrella aquatica. Proteins placed by automatic annotation (unreviewed entries).

Sub-pathway: D-glyceraldehyde 3-phosphate and beta-D-fructose 6-phosphate from D-ribose 5-phosphate and D-xylulose 5-phosphate (non-oxidative stage)
Step 2 of 3: transaldolase (EC 2.2.1.2). Genes: tal (AXG55_00035, A0A1L4CWS6)
  D-sedoheptulose 7-phosphate + D-glyceraldehyde 3-phosphate = D-erythrose 4-phosphate + beta-D-fructose 6-phosphate [RHEA:17053]

Pathway: pentose phosphate pathway (carbohydrate degradation) in Silvanigrella aquatica.
